Inositol phosphate metabolism in Aspergillus oryzae
Subsystem of pAo_draft (panAsp-GEM), a genome-scale metabolic model of Aspergillus oryzae. It holds 13 reactions and 16 genes.

- alpha-D-glucose 6-phosphate → 1D-myo-inositol 3-phosphate in the cytoplasm. Myo-inositol-phosphate synthase (EC 5.5.1.4), encoded by AO090701000359.
- H2O + 1D-myo-inositol 3-phosphate → myo-inositol + phosphate in the cytoplasm. Inositol monophosphatase (EC 3.1.3.25), encoded by AO090038000262 or AO090124000088 or AO090206000077;AO090206000078.
- myo-inositol + oxygen → D-glucuronate in the cytoplasm. Myo-inositol oxygenase (EC 1.13.99.1), encoded by AO090011000613.
- myo-inositol + NAD(+) → 2-keto-myo-inositol + NADH in the cytoplasm. Myo-inositol 2-dehydrogenase (EC 1.1.1.18), encoded by AO090011000044;AO090001000624;AO090011000612;AO090120000018;AO090011000611.
- CDP-diacylglycerols + myo-inositol ⇌ CMP + 1-phosphatidyl-1D-myo-inositols in the cytoplasm. CDP-diacylglycerol:myo-inositol 3-phosphatidyltransferase (EC 2.7.8.11), encoded by cluster_13122. Added from OtherAsp via addRxnsAndMets()
- 1-phosphatidyl-1D-myo-inositols → diglycerides + 1D-myo-inositol 1,2-cyclic phosphate in the cytoplasm. Phosphatidylinositol phospholipase C (EC 4.6.1.13), encoded by AO090003001009.
- ATP + 1-phosphatidyl-1D-myo-inositols ⇌ ADP + 1-phosphatidyl-1D-myo-inositol 4-phosphates in the cytoplasm. ATP:1-Phosphatidyl-1D-myo-inositol 4-phosphotransferase (EC 2.7.1.67), encoded by cluster_7808. Added from OtherAsp via addRxnsAndMets()
- myo-inositol hexakisphosphate → myo-inositol + 6 phosphate in the cytoplasm. Phytase (EC 3.1.3.8), encoded by AO090124000063;AO090010000202;AO090010000201 or AO090023000481 or AO090023000692 or AO090023000448.
- 1-phosphatidyl-1D-myo-inositol 4,5-bisphosphates + H2O → phosphate + 1-phosphatidyl-1D-myo-inositol 4-phosphates in the cytoplasm. Phosphoinositide phosphatase (EC 3.1.3.36), encoded by AO090023000764;AO090023000763.
- H2O + 1D-myo-inositol 1,4,5-trisphosphate → 1D-myo-inositol 1,4-bisphosphate + phosphate in the cytoplasm. Inositol polyphosphate phosphatase (EC 3.1.3.56), encoded by AO090102000272.
- H2O + 1D-myo-inositol 1,4-bisphosphate → myo-inositol + phosphate in the cytoplasm. Inositol-1,4-bisphosphate 1-phosphatase (EC 3.1.3.57), no gene assigned.
- NAD(+) + myo-inositol ⇌ NADH + hydrogen + 2,4,6/3,5-Pentahydroxycyclohexanone in the peroxisome. myo-Inositol:NAD+ 2-oxidoreductase (EC 1.1.1.18), encoded by cluster_13365. Added from OtherAsp via addRxnsAndMets()
- NAD(+) + 1D-chiro-Inositol ⇌ NADH + hydrogen + 1-Keto-D-chiro-inositol in the peroxisome. 1D-chiro-inositol:NAD+ oxidoreductase (EC 1.1.1.369), encoded by cluster_13365. Added from OtherAsp via addRxnsAndMets()

Genes: AO090003001009, AO090701000359, AO090038000262, AO090124000088, AO090206000077;AO090206000078, AO090011000613, AO090124000063;AO090010000202;AO090010000201, AO090023000481, AO090023000692, AO090023000448, AO090023000764;AO090023000763, AO090102000272, AO090011000044;AO090001000624;AO090011000612;AO090120000018;AO090011000611, cluster_13122, cluster_7808, cluster_13365